Complex: Predicted complex CACTIN-DHX34-LHFPL2-RAB43 and others
Organism: Homo sapiens
Complex Portal accession: CPX-16674

Components:
- SLU7 (Pre-mRNA-splicing factor SLU7, UniProt O95391)
- DHX34 (Probable ATP-dependent RNA helicase DHX34, UniProt Q14147)
- LHFPL2 (LHFPL tetraspan subfamily member 2 protein, UniProt Q6ZUX7)
- RAB43 (Ras-related protein Rab-43, UniProt Q86YS6)
- CACTIN (Splicing factor Cactin, UniProt Q8WUQ7)
- ZNF830 (Zinc finger protein 830, UniProt Q96NB3)
- STEEP1 (STING ER exit protein, UniProt Q9H5V9)

hu.MAP: huMAP3_13262.1
Evidence: machine learning method evidence used in automatic assertion (ECO:0008004)